UMP biosynthesis via de novo pathway in Micromonospora violae

Class: Pyrimidine metabolism. Proteins placed by automatic annotation (unreviewed entries).

Sub-pathway: (S)-dihydroorotate from bicarbonate
Step 1 of 3: carbamoyl-phosphate synthase (glutamine-hydrolyzing) (EC 6.3.5.5); glutaminase (EC 3.5.1.2). Genes: carA (EV382_0870, A0A4Q7UE32)
  hydrogencarbonate + L-glutamine + 2 ATP + H2O = carbamoyl phosphate + L-glutamate + 2 ADP + phosphate + 2 H(+) [RHEA:18633]
  L-glutamine + H2O = L-glutamate + NH4(+) [RHEA:15889]
Step 1 of 3: carbamoyl-phosphate synthase (glutamine-hydrolyzing) (EC 6.3.5.5); carbamoyl-phosphate synthase (ammonia) (EC 6.3.4.16). Genes: carB (EV382_0871, A0A4V2FNL5)
  hydrogencarbonate + L-glutamine + 2 ATP + H2O = carbamoyl phosphate + L-glutamate + 2 ADP + phosphate + 2 H(+) [RHEA:18633]
  hydrogencarbonate + NH4(+) + 2 ATP = carbamoyl phosphate + 2 ADP + phosphate + 2 H(+) [RHEA:18029]
Step 2 of 3: aspartate carbamoyltransferase (EC 2.1.3.2). Genes: pyrB (EV382_0868, A0A4Q7U9I8)
  carbamoyl phosphate + L-aspartate = N-carbamoyl-L-aspartate + phosphate + H(+) [RHEA:20013]
Step 3 of 3: dihydroorotase (EC 3.5.2.3). Genes: pyrC (EV382_0869, A0A4Q7UBZ7)
  (S)-dihydroorotate + H2O = N-carbamoyl-L-aspartate + H(+) [RHEA:24296]

Sub-pathway: orotate from (S)-dihydroorotate (quinone route)
Step 1 of 1: dihydroorotate dehydrogenase (quinone) (EC 1.3.5.2). Genes: pyrD (EV382_0872, A0A4Q7UCG9)
  (S)-dihydroorotate + a quinone = orotate + a quinol [RHEA:30187]

Sub-pathway: UMP from orotate
Step 1 of 2: orotate phosphoribosyltransferase (EC 2.4.2.10). Genes: pyrE (EV382_5239, A0A4Q7UK64)
  orotidine 5'-phosphate + diphosphate = orotate + 5-phospho-alpha-D-ribose 1-diphosphate [RHEA:10380]
Step 2 of 2: orotidine-5'-phosphate decarboxylase (EC 4.1.1.23). Genes: pyrF (EV382_0874, A0A4Q7UED4)
  orotidine 5'-phosphate + H(+) = UMP + CO2 [RHEA:11596]
